One subsystem of EMBL GEMs Chryseobacterium piperi CTM, a genome-scale metabolic model of Chryseobacterium piperi CTM: 5 reactions and 4 genes.
The model file names no subsystems; reactions are grouped by the subsystem or pathway that their identifiers have in BiGG, VMH, KEGG or MetaCyc, so a group may be only a fragment of its pathway.

reaction | equation | compartment | EC | gene rule | PMID
L-alanine dehydrogenase | L-Alanine + H2O + NAD+ => H+ + NADH + Ammonium + Pyruvate | cytosol | 1.4.1.1 | WP_034683517.1 | -
Phenylacetate-CoA ligase (hydroxyphenylacetate) | ATP + CoA + 4-Hydroxyphenylacetate => AMP + Diphosphate + 4 Hydroxyphenylacetyl CoA C29H42N7O18P3S | cytosol | 6.2.1.- | WP_034687337.1 | -
Phenylacetate-CoA ligase (indoleacetate) | ATP + CoA + Indole 3 acetate => AMP + Diphosphate + S-2-(indol-3-yl)acetyl-CoA | cytosol | - | WP_034687337.1 | -
PUTA3 | L-Glutamate 5-semialdehyde + H2O + NAD+ => L-Glutamate + 2 H+ + NADH | cytosol | 1.2.1.88 | WP_034685174.1 | -
Ornithine transacetylase | N2-Acetyl-L-ornithine + L-Glutamate <=> N-Acetyl-L-glutamate + Ornithine | cytosol | 2.3.1.35 | WP_034684058.1 | -

Genes: WP_034683517.1, WP_034684058.1, WP_034687337.1, WP_034685174.1

Subsystem: Amino Acid Metabolism